A KEGG organism pathway
Organism: Dickeya zeae (Prokaryotes > Bacteria > Enterobacteria > Dickeya)
Projected from a reference pathway through KEGG orthologs, so not all of it need apply to this organism.
Only part of this genome's gene assignments is listed here.

Reactions:
Lactosylceramide => Glucosylceramide. Lactosylceramide + H2O <=> Glucosylceramide + D-Galactose (R03355, EC 3.2.1.23). Catalysed by beta-galactosidase: lacZ (W909_07120).

Name of this pathway: Sphingolipid metabolism - Dickeya zeae
KEGG pathway dzc00600
Class: Metabolism > Lipid metabolism
